L-proline degradation into L-glutamate in Streptomyces violaceusniger Tu 4113

Class: Amino-acid degradation. Proteins placed by automatic annotation (unreviewed entries).

Sub-pathway: L-glutamate from L-proline
Step 1 of 2: proline dehydrogenase (EC 1.5.5.2). Genes: Strvi_1881 (G2P274)
  L-proline + a quinone = (S)-1-pyrroline-5-carboxylate + a quinol + H(+) [RHEA:23784]
Step 2 of 2: L-glutamate gamma-semialdehyde dehydrogenase (EC 1.2.1.88). Genes: Strvi_1882 (G2P275)
  L-glutamate 5-semialdehyde + NAD(+) + H2O = L-glutamate + NADH + 2 H(+) [RHEA:30235]
